Gut microbiome atlas model msp_0246: Citrate cycle (TCA cycle)
Organism: Tyzzerella nexilis (metagenomic species pangenome msp_0246)
10 reactions.
The model file names no subsystems; reactions are grouped by the subsystem or pathway that their identifiers have in BiGG, VMH, KEGG or MetaCyc, so a group may be only a fragment of its pathway.

reaction | equation | compartment | EC | gene rule | PMID
Oxalosuccinate:NADP+ oxidoreductase (decarboxylating) | H+ + Oxalosuccinate -> CO2 + 2-Oxoglutarate | cytosol | 1.1.1.42 | - | -
2-oxoglutarate:ferredoxin oxidoreductase (decarboxylating) | CoA + 2-Oxoglutarate + 2 Oxidizedferredoxin -> CO2 + 2 H+ + Succinyl-CoA + 2 Reducedferredoxin | cytosol | 1.2.7.3 | - | -
(S)-malate:NAD+ oxidoreductase | NAD + L-Malate <-> NADH + Oxaloacetate + H+ | cytosol | 1.1.1.37 | - | -
Pyruvate:carbon-dioxide ligase (ADP-forming) | ATP + Pyruvate + H2CO3 <-> ADP + Phosphate + Oxaloacetate + H+ | cytosol | 6.4.1.1 | - | -
Citrate oxaloacetate-lyase ((pro-3S)-CH2COO- -> acetyl-CoA) | H2O + Acetyl-CoA + Oxaloacetate -> CoA + H+ + Citrate | cytosol | 2.3.3.1, 2.3.3.3, 4.1.3.7 | - | -
citrate hydro-lyase | Citrate <-> H2O + cis-Aconitate | cytosol | 4.2.1.3, 4.2.1.4 | - | -
isocitrate hydro-lyase | Isocitrate <-> H2O + cis-Aconitate | cytosol | 4.2.1.3 | - | -
(S)-Malate hydro-lyase | L-Malate <-> H2O + Fumarate | cytosol | 4.2.1.2 | - | -
Succinate:ubiquinone oxidoreductase | Succinate + Q <-> Fumarate + QH2 | cytosol | 1.3.5.1 | - | -
Isocitrate:NADP+ oxidoreductase (decarboxylating) | NADPH + H+ + Oxalosuccinate -> NADP + Isocitrate | cytosol | 1.1.1.42 | - | -